Glycolysis in Glossina brevipalpis

Class: Carbohydrate degradation. Proteins placed by automatic annotation (unreviewed entries).

Sub-pathway: D-glyceraldehyde 3-phosphate and glycerone phosphate from D-glucose
Step 1 of 4: hexokinase (EC 2.7.1.1); glucokinase (EC 2.7.1.2). Genes: GBRI019585 (A0A1A9WH74), GBRI019587 (A0A1A9WH76), GBRI019589 (A0A1A9WH78), GBRI019590 (A0A1A9WH79)
  D-glucose + ATP = D-glucose 6-phosphate + ADP + H(+) [RHEA:17825]
  a D-hexose + ATP = a D-hexose 6-phosphate + ADP + H(+) [RHEA:22740]
  D-fructose + ATP = D-fructose 6-phosphate + ADP + H(+) [RHEA:16125]
Step 1 of 4: hexokinase (EC 2.7.1.1); glucokinase (EC 2.7.1.2); mannokinase (EC 2.7.1.7). Genes: GBRI012223 (A0A1A9WAG4), GBRI019586 (A0A1A9WH75)
  D-glucose + ATP = D-glucose 6-phosphate + ADP + H(+) [RHEA:17825]
  a D-hexose + ATP = a D-hexose 6-phosphate + ADP + H(+) [RHEA:22740]
  D-fructose + ATP = D-fructose 6-phosphate + ADP + H(+) [RHEA:16125]
  D-mannose + ATP = D-mannose 6-phosphate + ADP + H(+) [RHEA:11028]
Step 2 of 4: glucose-6-phosphate isomerase (EC 5.3.1.9). Genes: pgi (A0A1A9WR05)
  alpha-D-glucose 6-phosphate = beta-D-fructose 6-phosphate [RHEA:11816]
Step 3 of 4: 6-phosphofructokinase (EC 2.7.1.11). Genes: GBRI025434 (A0A1A9WMU0)
  beta-D-fructose 6-phosphate + ATP = beta-D-fructose 1,6-bisphosphate + ADP + H(+) [RHEA:16109]
Step 4 of 4: fructose-bisphosphate aldolase (EC 4.1.2.13). Genes: GBRI012083 (A0A1A9WAA9)
  beta-D-fructose 1,6-bisphosphate = D-glyceraldehyde 3-phosphate + dihydroxyacetone phosphate [RHEA:14729]

Sub-pathway: D-glyceraldehyde 3-phosphate from glycerone phosphate
Step 1 of 1: triose-phosphate isomerase (EC 5.3.1.1). Genes: GBRI025622 (A0A1A9WN16), GBRI034333 (A0A1A9WVT9)
  D-glyceraldehyde 3-phosphate = dihydroxyacetone phosphate [RHEA:18585]

Sub-pathway: pyruvate from D-glyceraldehyde 3-phosphate
Step 1 of 5: glyceraldehyde-3-phosphate dehydrogenase (phosphorylating) (EC 1.2.1.12); glyceraldehyde-3-phosphate dehydrogenase (NAD(P)(+)) (phosphorylating) (EC 1.2.1.59). Genes: GBRI004662 (A0A1A9W352), GBRI042482 (A0A1A9X314)
  D-glyceraldehyde 3-phosphate + phosphate + NAD(+) = (2R)-3-phospho-glyceroyl phosphate + NADH + H(+) [RHEA:10300]
Step 2 of 5: phosphoglycerate kinase (EC 2.7.2.3). Genes: GBRI023371 (A0A1A9WKX1), GBRI023373 (A0A1A9WKX3), GBRI038934 (A0A1A9WZT2)
  (2R)-3-phosphoglycerate + ATP = (2R)-3-phospho-glyceroyl phosphate + ADP [RHEA:14801]
Step 5 of 5: pyruvate kinase (EC 2.7.1.40). Genes: GBRI025099 (A0A1A9WMI3), GBRI044454 (A0A1A9X505)
  pyruvate + ATP = phosphoenolpyruvate + ADP + H(+) [RHEA:18157]

Not placed at a step:
Other members. Genes: GBRI039132 (A0A1A9WZY7)
